Organism: Cellulomonas flavigena DSM 20109. Proteins placed by automatic annotation (unreviewed entries).

Sub-pathway: CO(2) and NH(3) from urea (urease route)
Step 1 of 1: urease (EC 3.5.1.5). Genes: ureC (Cfla_0697, D5UJ86)
  urea + 2 H2O + H(+) = hydrogencarbonate + 2 NH4(+) [RHEA:20557]

Pathway: urea degradation (nitrogen metabolism) in Cellulomonas flavigena DSM 20109.
